Organism: Deferribacter desulfuricans SSM1, genome GCF_000010985.1 (Deferribacterota); 6 of 10 orthologous groups of one pathway present.

- ThrA, Homoserine dehydrogenase (COG0460; EC 1.1.1.3): DEFDS_RS05910 (WP_013007892.1, 437 aa)
- MET2, Homoserine O-acetyltransferase (COG2021; EC 2.3.1.31): DEFDS_RS09410 (WP_013008566.1, 377 aa)
- MET17, O-acetylhomoserine sulfhydrylase (COG2873; EC 2.5.1.49): DEFDS_RS01065 (WP_013006967.1, 428 aa)
- MetH1, Methionine synthase I (cobalamin-dependent), methyltransferase domain (COG0646; EC 2.1.1.13): DEFDS_RS08455 (WP_013008385.1, 1126 aa)
- MetH2, Methionine synthase I, cobalamin-binding domain (COG1410; EC 2.1.1.13): DEFDS_RS08455 (WP_013008385.1, 1126 aa)
- MetK, S-adenosylmethionine synthetase (COG0192; EC 2.5.1.6): DEFDS_RS07615 (WP_013008221.1, 384 aa)
Not found in this genome: MetA (COG1897), MetC (COG0626), MetE (COG0620), MetK2 (COG1812)

Pathway or system: Methionine biosynthesis.
